Organism: Rattus norvegicus (translated from human by orthology)

Regulation collected from pathway and interaction resources:
- A6K871 activates [this gene product] [KEGG-MEDICUS, SPIKE, Wang; PMID 1333052, 3017978]
- F7EK55 acts on [this gene product] [HPRD, InnateDB, PhosphoPoint, SPIKE; PMID 12054652, 16189514]
- Map2k3 acts on [this gene product] [HPRD, InnateDB, Lit-BM-17, PhosphoPoint, SPIKE; PMID 12054652, 16189514]
- A0A8I5Y5L2 activates [this gene product] [DIP, HINT, Wang; PMID 17115053]
- A0A8I6AJ23 activates [this gene product] [HPRD, KEGG-MEDICUS, Wang; PMID 11753430]
- Gnb1 (Guanine nucleotide-binding protein G(I)/G(S)/G(T) subunit beta-1) activates [this gene product] [SIGNOR, Wang; PMID 1465133]
- Myc (Myc proto-oncogene protein) inhibits [this gene product] [SPIKE; PMID 17093053]
- Trpm7 (Transient receptor potential cation channel subfamily M member 7) acts on [this gene product] [HPRD, Lit-BM-17, PhosphoPoint; PMID 11941371]
- Signalling regulators without a cited paper, each activates [this gene product]: A0A8I6A1G8, A0A8I6ANY0, A6HZV1, A6I1C1, A6K2B2, Gnai1, Gnai2, Gnai3, Gnb2, Gnb3, Gnb4, Gng10-ps1, Gng11, Gng5, S1pr1 [Wang]; A6K873, Gna14 [KEGG-MEDICUS, Wang]

Target: Plcb2
Identifier: O89040
Protein name: 1-phosphatidylinositol 4,5-bisphosphate phosphodiesterase beta-2